Glycolysis / Gluconeogenesis - Methylomonas koyamae
KEGG pathway mko00010
Organism: Methylomonas koyamae (Prokaryotes > Bacteria > other Gammaproteobacteria > Methylomonas)
Genes are placed on KEGG's reference pathway by orthology. The organism may not use every step.
Class: Metabolism > Carbohydrate metabolism

[Glycolysis, core module involving three-carbon compounds (module M00002, complete in this genome)]
1) Glycerone phosphate <=> D-Glyceraldehyde 3-phosphate. D-Glyceraldehyde 3-phosphate <=> Glycerone phosphate (R01015, EC 5.3.1.1). Catalysed by triosephosphate isomerase (TIM): MKLM6_1025.
2) D-Glyceraldehyde 3-phosphate <=> 3-Phospho-D-glyceroyl phosphate. D-Glyceraldehyde 3-phosphate + Orthophosphate + NAD+ <=> 3-Phospho-D-glyceroyl phosphate + NADH + H+ (R01061, EC 1.2.1.12). Catalysed by glyceraldehyde 3-phosphate dehydrogenase (phosphorylating): MKLM6_1361, MKLM6_3600.
3) 3-Phospho-D-glyceroyl phosphate <=> 3-Phospho-D-glycerate. ATP + 3-Phospho-D-glycerate <=> ADP + 3-Phospho-D-glyceroyl phosphate (R01512, EC 2.7.2.3). Catalysed by phosphoglycerate kinase: MKLM6_0798.
4) 3-Phospho-D-glycerate <=> 2-Phospho-D-glycerate. 2-Phospho-D-glycerate <=> 3-Phospho-D-glycerate (R01518, EC 5.4.2.12). Catalysed by 2,3-bisphosphoglycerate-independent phosphoglycerate mutase: MKLM6_2771.
5) 2-Phospho-D-glycerate <=> Phosphoenolpyruvate. 2-Phospho-D-glycerate <=> Phosphoenolpyruvate + H2O (R00658, EC 4.2.1.11). Catalysed by enolase 1/2/3: MKLM6_0889.
6) Phosphoenolpyruvate => Pyruvate. ATP + Pyruvate <=> ADP + Phosphoenolpyruvate (R00200, EC 2.7.1.40). Catalysed by pyruvate kinase: MKLM6_1362.

[Pyruvate oxidation, pyruvate => acetyl-CoA (module M00307, complete in this genome)]
1) Pyruvate + Thiamin diphosphate => 2-(alpha-Hydroxyethyl)thiamine diphosphate. Pyruvate + Thiamin diphosphate <=> 2-(alpha-Hydroxyethyl)thiamine diphosphate + CO2 (R00014, EC 1.2.4.1). Catalysed by pyruvate dehydrogenase E1 component: MKLM6_3923.
2) 2-(alpha-Hydroxyethyl)thiamine diphosphate + Enzyme N6-(lipoyl)lysine <=> [Dihydrolipoyllysine-residue acetyltransferase] S-acetyldihydrolipoyllysine + Thiamin diphosphate (R03270, EC 1.2.4.1). Catalysed by pyruvate dehydrogenase E1 component: MKLM6_3923.
3) [Dihydrolipoyllysine-residue acetyltransferase] S-acetyldihydrolipoyllysine <=> Acetyl-CoA + Enzyme N6-(dihydrolipoyl)lysine. Acetyl-CoA + Enzyme N6-(dihydrolipoyl)lysine <=> CoA + [Dihydrolipoyllysine-residue acetyltransferase] S-acetyldihydrolipoyllysine (R02569, EC 2.3.1.12). Catalysed by pyruvate dehydrogenase E2 component (dihydrolipoyllysine-residue acetyltransferase): MKLM6_3922.
- Alternative to steps 1-3: Pyruvate => Acetyl-CoA. Pyruvate + CoA + NAD+ <=> Acetyl-CoA + CO2 + NADH + H+ (R00209, EC 1.2.1.104). Catalysed by pyruvate dehydrogenase E1 component: MKLM6_3923; dihydrolipoyl dehydrogenase: MKLM6_0165; pyruvate dehydrogenase E2 component (dihydrolipoyllysine-residue acetyltransferase): MKLM6_3922. Alternatively: 2 Reduced ferredoxin + Acetyl-CoA + CO2 + 2 H+ <=> 2 Oxidized ferredoxin + Pyruvate + CoA (R01196, EC 1.2.7.1). Catalysed by pyruvate-ferredoxin/flavodoxin oxidoreductase: MKLM6_3175. Alternatively: Pyruvate + CoA + Oxidized flavodoxin <=> Acetyl-CoA + CO2 + Reduced flavodoxin (R10866, EC 1.2.8.1). Catalysed by pyruvate-ferredoxin/flavodoxin oxidoreductase: MKLM6_3175.
4) Enzyme N6-(dihydrolipoyl)lysine <=> Enzyme N6-(lipoyl)lysine. Enzyme N6-(dihydrolipoyl)lysine + NAD+ <=> Enzyme N6-(lipoyl)lysine + NADH + H+ (R07618, EC 1.8.1.4). Catalysed by dihydrolipoyl dehydrogenase: MKLM6_0165.

[Glycolysis (Embden-Meyerhof pathway), glucose => pyruvate (module M00001, partly present)]
1) alpha-D-Glucose => alpha-D-Glucose 6-phosphate. ATP + alpha-D-Glucose <=> ADP + alpha-D-Glucose 6-phosphate (R01786, EC 2.7.1.2). Catalysed by glucokinase: MKLM6_3713. Alternatively: Polyphosphate + alpha-D-Glucose <=> Polyphosphate + alpha-D-Glucose 6-phosphate (R02189, EC 2.7.1.63). Catalysed by polyphosphate glucokinase: MKLM6_4278.
2) alpha-D-Glucose 6-phosphate <=> D-Fructose 6-phosphate (R13199, EC 5.3.1.9). Catalysed by glucose-6-phosphate isomerase: MKLM6_3868.
3) D-Fructose 6-phosphate => D-Fructose 1,6-bisphosphate. Reaction R00756 or R05805. No gene is listed for this step.
4) D-Fructose 1,6-bisphosphate <=> Glycerone phosphate + D-Glyceraldehyde 3-phosphate (R01068, EC 4.1.2.13). Catalysed by fructose-bisphosphate aldolase, class II: MKLM6_0541, MKLM6_3555.
5) Glycerone phosphate <=> D-Glyceraldehyde 3-phosphate. Reaction R01015 (MKLM6_1025), as in step 1 of module M00002.
6) D-Glyceraldehyde 3-phosphate <=> 3-Phospho-D-glyceroyl phosphate. Reaction R01061 (MKLM6_1361, MKLM6_3600), as in step 2 of module M00002.
7) 3-Phospho-D-glyceroyl phosphate <=> 3-Phospho-D-glycerate. Reaction R01512 (MKLM6_0798), as in step 3 of module M00002.
8) 3-Phospho-D-glycerate <=> 2-Phospho-D-glycerate. Reaction R01518 (MKLM6_2771), as in step 4 of module M00002.
9) 2-Phospho-D-glycerate <=> Phosphoenolpyruvate. Reaction R00658 (MKLM6_0889), as in step 5 of module M00002.
10) Phosphoenolpyruvate => Pyruvate. Reaction R00200 (MKLM6_1362), as in step 6 of module M00002.

[Further reactions]
- D-Fructose 1,6-bisphosphate => D-Fructose 6-phosphate. D-Fructose 1,6-bisphosphate + H2O <=> D-Fructose 6-phosphate + Orthophosphate (R00762, EC 3.1.3.11). Catalysed by fructose-1,6-bisphosphatase I: MKLM6_2204.
- beta-D-Glucose => beta-D-Glucose 6-phosphate. ATP + beta-D-Glucose <=> ADP + beta-D-Glucose 6-phosphate (R01600, EC 2.7.1.2). Catalysed by glucokinase: MKLM6_3713.
- beta-D-Glucose => beta-D-Glucose 6-phosphate. Polyphosphate + beta-D-Glucose <=> Polyphosphate + beta-D-Glucose 6-phosphate (R02187, EC 2.7.1.63). Catalysed by polyphosphate glucokinase: MKLM6_4278.
- alpha-D-Glucose 6-phosphate <=> beta-D-Glucose 6-phosphate (R02739, EC 5.3.1.9). Catalysed by glucose-6-phosphate isomerase: MKLM6_3868.
- alpha-D-Glucose 6-phosphate <=> beta-D-Fructose 6-phosphate (R02740, EC 5.3.1.9). Catalysed by glucose-6-phosphate isomerase: MKLM6_3868.
- D-Fructose 6-phosphate <=> D-Fructose 1,6-bisphosphate. Diphosphate + D-Fructose 6-phosphate <=> Orthophosphate + D-Fructose 1,6-bisphosphate (R00764, EC 2.7.1.90). Catalysed by diphosphate-dependent phosphofructokinase: MKLM6_0716.
- Pyruvate <=> Phosphoenolpyruvate. ATP + Pyruvate + H2O <=> AMP + Phosphoenolpyruvate + Orthophosphate (R00199, EC 2.7.9.2). Catalysed by pyruvate, water dikinase: MKLM6_2697.
- Pyruvate <=> Phosphoenolpyruvate. ATP + Pyruvate + Orthophosphate <=> AMP + Phosphoenolpyruvate + Diphosphate (R00206, EC 2.7.9.1). Catalysed by pyruvate, orthophosphate dikinase: MKLM6_2522.
- Acetate => Acetyl-CoA. ATP + Acetate + CoA <=> AMP + Diphosphate + Acetyl-CoA (R00235, EC 6.2.1.1). Catalysed by acetyl-CoA synthetase: MKLM6_2189.
- Ethanol <=> Acetaldehyde. Ethanol + NADP+ <=> Acetaldehyde + NADPH + H+ (R00746, EC 1.1.1.2). Catalysed by alcohol dehydrogenase (NADP+): MKLM6_0160.
- Ethanol <=> Acetaldehyde. Ethanol + NAD+ <=> Acetaldehyde + NADH + H+ (R00754, EC 1.1.1.1). Catalysed by alcohol dehydrogenase, propanol-preferring: MKLM6_0241.
- D-Glucose 1-phosphate <=> alpha-D-Glucose 6-phosphate (R00959, EC 5.4.2.2). Catalysed by phosphoglucomutase: MKLM6_4213; phosphomannomutase / phosphoglucomutase: MKLM6_0637.
- Ethanol <=> Acetaldehyde. Ethanol + 2 Ferricytochrome cL <=> Acetaldehyde + 2 Ferrocytochrome cL + 2 H+ (R09127, EC 1.1.2.7). Catalysed by methanol dehydrogenase (cytochrome c) subunit 1: MKLM6_3210; methanol dehydrogenase (cytochrome c) subunit 2: MKLM6_3207.

[Modules complete in this genome]
- Glycolysis, core module involving three-carbon compounds (M00002)
- Pyruvate oxidation, pyruvate => acetyl-CoA (M00307)
